Organism: Sequoiadendron giganteum
Source: MapMan bin assignment (PLAZA 5.0)

Genes assigned to this bin (5):
SEGI_02069 SEGI_08648 SEGI_24783 SEGI_37743 SEGI_39483

MapMan bin: Secondary metabolism > terpenoids > isoprenyl diphosphate biosynthesis > farnesyl diphosphate synthase
Identifier: 9.1.3.2
Parent bin: Secondary metabolism > terpenoids > isoprenyl diphosphate biosynthesis
